# Glycerophospholipid metabolism - Rhodospirillum centenum
KEGG pathway rce00564
Organism: Rhodospirillum centenum (Prokaryotes > Bacteria > Alphaproteobacteria > Rhodospirillum)
Derived from the reference map by orthology, which does not show that the pathway is active here.
Class: Metabolism > Lipid metabolism

[Phosphatidylcholine (PC) biosynthesis, PE => PC (module M00091, complete in this genome)]
(1) Phosphatidylethanolamine => Phosphatidyl-N-methylethanolamine. S-Adenosyl-L-methionine + Phosphatidylethanolamine <=> S-Adenosyl-L-homocysteine + Phosphatidyl-N-methylethanolamine (R02056, EC 2.1.1.17). Catalysed by phosphatidylethanolamine/phosphatidyl-N-methylethanolamine N-methyltransferase: pmtA (RC1_1556).
(2) Phosphatidyl-N-methylethanolamine => Phosphatidyl-N-dimethylethanolamine. S-Adenosyl-L-methionine + Phosphatidyl-N-methylethanolamine <=> S-Adenosyl-L-homocysteine + Phosphatidyl-N-dimethylethanolamine (R03424, EC 2.1.1.71). Catalysed by phosphatidylethanolamine/phosphatidyl-N-methylethanolamine N-methyltransferase: pmtA.
(3) Phosphatidyl-N-dimethylethanolamine => Phosphatidylcholine. S-Adenosyl-L-methionine + Phosphatidyl-N-dimethylethanolamine <=> S-Adenosyl-L-homocysteine + Phosphatidylcholine (R01320, EC 2.1.1.71). Catalysed by phosphatidylethanolamine/phosphatidyl-N-methylethanolamine N-methyltransferase: pmtA.

[Phosphatidylethanolamine (PE) biosynthesis, PA => PS => PE (module M00093, complete in this genome)]
(1) Phosphatidate => CDP-diacylglycerol. CTP + Phosphatidate <=> Diphosphate + CDP-diacylglycerol (R01799, EC 2.7.7.41). Catalysed by phosphatidate cytidylyltransferase: cdsA (RC1_1203).
(2) CDP-diacylglycerol => Phosphatidylserine. CDP-diacylglycerol + L-Serine <=> CMP + Phosphatidylserine (R01800, EC 2.7.8.8). Catalysed by CDP-diacylglycerol---serine O-phosphatidyltransferase: pssA (RC1_1431).
(3) Phosphatidylserine => Phosphatidylethanolamine. Phosphatidylserine <=> Phosphatidylethanolamine + CO2 (R02055, EC 4.1.1.65). Catalysed by phosphatidylserine decarboxylase: RC1_1432.

[Further reactions]
  sn-Glycero-3-phosphocholine => sn-Glycerol 3-phosphate + Choline. sn-Glycero-3-phosphocholine + H2O <=> Choline + sn-Glycerol 3-phosphate (R01030, EC 3.1.4.46). Catalysed by glycerophosphoryl diester phosphodiesterase: ugpQ (RC1_2941), RC1_2887, glpQ (RC1_0289).
  sn-Glycerol 3-phosphate <=> Glycerone phosphate. sn-Glycerol 3-phosphate + NAD+ <=> Glycerone phosphate + NADH + H+ (R00842, EC 1.1.1.94). Catalysed by glycerol-3-phosphate dehydrogenase (NAD(P)+): gpsA (RC1_2361).
  1-Acyl-sn-glycerol 3-phosphate => Phosphatidate. Phosphatidate + CoA <=> 1-Acyl-sn-glycerol 3-phosphate + Acyl-CoA (R02241, EC 2.3.1.51). Catalysed by 1-acyl-sn-glycerol-3-phosphate acyltransferase: RC1_4095.
  sn-Glycerol 3-phosphate <=> Glycerone phosphate. sn-Glycerol 3-phosphate + NADP+ <=> Glycerone phosphate + NADPH + H+ (R00844, EC 1.1.1.94). Catalysed by glycerol-3-phosphate dehydrogenase (NAD(P)+): gpsA.
  sn-Glycerol 3-phosphate <=> Glycerone phosphate. sn-Glycerol 3-phosphate + FAD <=> Glycerone phosphate + FADH2 (R00848, EC 1.1.5.3). Catalysed by glycerol-3-phosphate dehydrogenase: glpD (RC1_0265).
  sn-Glycerol 3-phosphate => 1-Acyl-sn-glycerol 3-phosphate. Acyl phosphate + sn-Glycerol 3-phosphate <=> 1-Acyl-sn-glycerol 3-phosphate + Orthophosphate (R12241, EC 2.3.1.275). Catalysed by acyl phosphate:glycerol-3-phosphate acyltransferase: RC1_1526.
  sn-Glycero-3-phosphoethanolamine => Ethanolamine + sn-Glycerol 3-phosphate. sn-Glycero-3-phosphoethanolamine + H2O <=> Ethanolamine + sn-Glycerol 3-phosphate (R01470, EC 3.1.4.46). Catalysed by glycerophosphoryl diester phosphodiesterase: ugpQ, RC1_2887, glpQ.
  CDP-diacylglycerol => Phosphatidylglycerophosphate. CDP-diacylglycerol + sn-Glycerol 3-phosphate <=> CMP + Phosphatidylglycerophosphate (R01801, EC 2.7.8.5). Catalysed by CDP-diacylglycerol---glycerol-3-phosphate 3-phosphatidyltransferase: pgsA (RC1_1886).
  Phosphatidylglycerophosphate => Phosphatidylglycerol. Phosphatidylglycerophosphate + H2O <=> Phosphatidylglycerol + Orthophosphate (R02029, EC 3.1.3.27). Catalysed by phosphatidylglycerophosphatase C: RC1_2457.
  CDP-diacylglycerol + Phosphatidylglycerol => Cardiolipin. Phosphatidylglycerol + CDP-diacylglycerol <=> Cardiolipin + CMP (R02030, EC 2.7.8.41). Catalysed by cardiolipin synthase (CMP-forming): RC1_1549, pgsA.
  CDP-diacylglycerol => Phosphatidylcholine. CDP-diacylglycerol + Choline <=> CMP + Phosphatidylcholine (R05794, EC 2.7.8.24). Catalysed by phosphatidylcholine synthase: pcs (RC1_1051).

[Other genes on the map]
  pldB (RC1_3579): lysophospholipase L2 [K01048; EC 3.1.1.5]

[Modules complete in this genome]
  Phosphatidylcholine (PC) biosynthesis, PE => PC (M00091)
  Phosphatidylethanolamine (PE) biosynthesis, PA => PS => PE (M00093)
